# Ascorbate and aldarate metabolism - Raphidiopsis curvata
KEGG pathway rcs00053
Organism: Raphidiopsis curvata (Prokaryotes > Bacteria > Cyanobacteriota > Raphidiopsis)
The steps and any description are KEGG's general ones. This genome's genes are matched to them by orthology.
Class: Metabolism > Carbohydrate metabolism

UDP-GlcA/GalA biosynthesis, UDP-Glc => UDP-GlcA => UDP-GalA (module M00999, complete in this genome)
(1) UDP-glucose => UDP-glucuronate. UDP-glucose + H2O + 2 NAD+ <=> UDP-glucuronate + 2 NADH + 2 H+ (R00286, EC 1.1.1.22). Catalysed by UDPglucose 6-dehydrogenase: NIES932_10460.
(2) UDP-glucuronate <=> UDP-D-galacturonate (R01385, EC 5.1.3.6). Catalysed by UDP-glucuronate 4-epimerase: NIES932_10690.

Further reactions
  D-Glucuronolactone <=> D-Glucarate. D-Glucuronolactone + NAD+ + 2 H2O <=> D-Glucarate + NADH + H+ (R02957, EC 1.2.1.3). Catalysed by aldehyde dehydrogenase (NAD+): NIES932_20350.
  2,5-Dioxopentanoate <=> 2-Oxoglutarate. 2,5-Dioxopentanoate + NADP+ + H2O <=> 2-Oxoglutarate + NADPH + H+ (R00264, EC 1.2.1.3). Catalysed by aldehyde dehydrogenase (NAD+): NIES932_20350.

Modules complete in this genome
  UDP-GlcA/GalA biosynthesis, UDP-Glc => UDP-GlcA => UDP-GalA (M00999)
